D-gluconate degradation in Hyaloscypha hepaticicola

Class: Carbohydrate acid metabolism. Proteins placed by automatic annotation (unreviewed entries).

Member: gluconokinase (EC 2.7.1.12). Genes: NA56DRAFT_672722 (A0A2J6PTV9), NA56DRAFT_703951 (A0A2J6Q4Q5)
  D-gluconate + ATP = 6-phospho-D-gluconate + ADP + H(+) [RHEA:19433]
